Tricarboxylic acid cycle in Stappia albiluteola

Class: Carbohydrate metabolism. Proteins placed by automatic annotation (unreviewed entries).

Sub-pathway: isocitrate from oxaloacetate
Step 1 of 2: citrate synthase (unknown stereospecificity) (EC 2.3.3.16); citrate (Si)-synthase (EC 2.3.3.1). Genes: gltA (H2509_05285, A0A839ABM9)
  oxaloacetate + acetyl-CoA + H2O = citrate + CoA + H(+) [RHEA:16845]
Step 2 of 2: aconitate hydratase (EC 4.2.1.3); 2-methylisocitrate dehydratase (EC 4.2.1.99). Genes: acnA (H2509_15960, A0A839AHL3)
  citrate = D-threo-isocitrate [RHEA:10336]
  (2S,3R)-3-hydroxybutane-1,2,3-tricarboxylate = 2-methyl-cis-aconitate + H2O [RHEA:17941]

Sub-pathway: succinate from succinyl-CoA (ligase route)
Step 1 of 1: succinate--CoA ligase (ADP-forming) (EC 6.2.1.5); succinate--CoA ligase (GDP-forming) (EC 6.2.1.4). Genes: sucD (H2509_07395, A0A839ADB9)
  succinate + ATP + CoA = succinyl-CoA + ADP + phosphate [RHEA:17661]
  GTP + succinate + CoA = succinyl-CoA + GDP + phosphate [RHEA:22120]
Step 1 of 1: succinate--CoA ligase (ADP-forming) (EC 6.2.1.5); succinate--CoA ligase (GDP-forming) (EC 6.2.1.4); malate--CoA ligase (EC 6.2.1.9). Genes: sucC (H2509_07390, A0A839ABH6)
  succinate + ATP + CoA = succinyl-CoA + ADP + phosphate [RHEA:17661]
  GTP + succinate + CoA = succinyl-CoA + GDP + phosphate [RHEA:22120]
  (S)-malate + ATP + CoA = (S)-malyl-CoA + ADP + phosphate [RHEA:26193]

Sub-pathway: fumarate from succinate (eukaryal route)
Step 1 of 1: succinate dehydrogenase (EC 1.3.5.1). Genes: H2509_07340 (A0A839ABH1), H2509_07335 (A0A839ADF3)
  a quinone + succinate = fumarate + a quinol [RHEA:40523]

Sub-pathway: (S)-malate from fumarate
Step 1 of 1: fumarate hydratase (EC 4.2.1.2). Genes: fumC (H2509_11890, A0A839AFW2)
  (S)-malate = fumarate + H2O [RHEA:12460]

Not placed at a step:
Other members. Genes: H2509_02390 (A0A839AAK4), sdhD (H2509_07330, A0A839ABY1), H2509_09685 (A0A839AED6), H2509_09690 (A0A839AFR8)
